A KEGG organism pathway
Organism: Aquipseudomonas alcaligenes (Prokaryotes > Bacteria > other Gammaproteobacteria > Aquipseudomonas)
Derived from the reference map by orthology, which does not show that the pathway is active here.

Reaction sequence 1:
1. Oxaloacetate => Phosphoenolpyruvate. ATP + Oxaloacetate <=> ADP + Phosphoenolpyruvate + CO2 (R00341, EC 4.1.1.49). Catalysed by phosphoenolpyruvate carboxykinase (ATP): A0T30_03420.
2. Phosphoenolpyruvate <=> 2-Phospho-D-glycerate. 2-Phospho-D-glycerate <=> Phosphoenolpyruvate + H2O (R00658, EC 4.2.1.11). Catalysed by enolase 1/2/3: eno (A0T30_07430).
3. 2-Phospho-D-glycerate <=> 3-Phospho-D-glycerate (R01518, EC 5.4.2.12). Catalysed by 2,3-bisphosphoglycerate-independent phosphoglycerate mutase: A0T30_00065.
4. 3-Phospho-D-glycerate <=> 3-Phospho-D-glyceroyl phosphate. ATP + 3-Phospho-D-glycerate <=> ADP + 3-Phospho-D-glyceroyl phosphate (R01512, EC 2.7.2.3). Catalysed by phosphoglycerate kinase: A0T30_03690.
5. 3-Phospho-D-glyceroyl phosphate <=> D-Glyceraldehyde 3-phosphate. D-Glyceraldehyde 3-phosphate + Orthophosphate + NAD+ <=> 3-Phospho-D-glyceroyl phosphate + NADH + H+ (R01061, EC 1.2.1.12). Catalysed by glyceraldehyde 3-phosphate dehydrogenase (phosphorylating): A0T30_14445, gapA (A0T30_09210).
6. D-Glyceraldehyde 3-phosphate <=> Glycerone phosphate (R01015, EC 5.3.1.1). Catalysed by triosephosphate isomerase (TIM): A0T30_18135.
7. Glycerone phosphate + D-Glyceraldehyde 3-phosphate <=> D-Fructose 1,6-bisphosphate. D-Fructose 1,6-bisphosphate <=> Glycerone phosphate + D-Glyceraldehyde 3-phosphate (R01068, EC 4.1.2.13). Catalysed by fructose-bisphosphate aldolase, class II: A0T30_03700.
8. D-Fructose 1,6-bisphosphate => D-Fructose 6-phosphate. D-Fructose 1,6-bisphosphate + H2O <=> D-Fructose 6-phosphate + Orthophosphate (R00762, EC 3.1.3.11). Catalysed by fructose-1,6-bisphosphatase I: A0T30_04125.

Reaction sequence 2:
1. Pyruvate + Thiamin diphosphate => 2-(alpha-Hydroxyethyl)thiamine diphosphate. Pyruvate + Thiamin diphosphate <=> 2-(alpha-Hydroxyethyl)thiamine diphosphate + CO2 (R00014, EC 1.2.4.1). Catalysed by pyruvate dehydrogenase E1 component: aceE (A0T30_04680).
2. 2-(alpha-Hydroxyethyl)thiamine diphosphate + Enzyme N6-(lipoyl)lysine <=> [Dihydrolipoyllysine-residue acetyltransferase] S-acetyldihydrolipoyllysine + Thiamin diphosphate (R03270, EC 1.2.4.1). Catalysed by pyruvate dehydrogenase E1 component: aceE.
3. [Dihydrolipoyllysine-residue acetyltransferase] S-acetyldihydrolipoyllysine <=> Acetyl-CoA + Enzyme N6-(dihydrolipoyl)lysine. Acetyl-CoA + Enzyme N6-(dihydrolipoyl)lysine <=> CoA + [Dihydrolipoyllysine-residue acetyltransferase] S-acetyldihydrolipoyllysine (R02569, EC 2.3.1.12). Catalysed by pyruvate dehydrogenase E2 component (dihydrolipoyllysine-residue acetyltransferase): A0T30_04675.
* Alternative to steps 1-3: Pyruvate => Acetyl-CoA. Pyruvate + CoA + NAD+ <=> Acetyl-CoA + CO2 + NADH + H+ (R00209, EC 1.2.1.104). Catalysed by pyruvate dehydrogenase E1 component: aceE; dihydrolipoyl dehydrogenase: A0T30_11990; pyruvate dehydrogenase E2 component (dihydrolipoyllysine-residue acetyltransferase): A0T30_04675.
4. Enzyme N6-(dihydrolipoyl)lysine <=> Enzyme N6-(lipoyl)lysine. Enzyme N6-(dihydrolipoyl)lysine + NAD+ <=> Enzyme N6-(lipoyl)lysine + NADH + H+ (R07618, EC 1.8.1.4). Catalysed by dihydrolipoyl dehydrogenase: A0T30_11990.

Reaction sequence 3 (genes listed for only part of it):
1. alpha-D-Glucose => alpha-D-Glucose 6-phosphate. Reaction R01786 or R02189 or R09085. No gene is listed for this step.
2. alpha-D-Glucose 6-phosphate <=> D-Fructose 6-phosphate (R13199, EC 5.3.1.9). Catalysed by glucose-6-phosphate isomerase: A0T30_18030.
3. D-Fructose 6-phosphate => D-Fructose 1,6-bisphosphate. Reaction R00756 or R05805. No gene is listed for this step.
4. D-Fructose 1,6-bisphosphate <=> Glycerone phosphate + D-Glyceraldehyde 3-phosphate. Reaction R01068 (A0T30_03700), as in step 7 of reaction sequence 1.
5. Glycerone phosphate <=> D-Glyceraldehyde 3-phosphate. Reaction R01015 (A0T30_18135), as in step 6 of reaction sequence 1.
6. D-Glyceraldehyde 3-phosphate <=> 3-Phospho-D-glyceroyl phosphate. Reaction R01061 (A0T30_14445, gapA), as in step 5 of reaction sequence 1.
7. 3-Phospho-D-glyceroyl phosphate <=> 3-Phospho-D-glycerate. Reaction R01512 (A0T30_03690), as in step 4 of reaction sequence 1.
8. 3-Phospho-D-glycerate <=> 2-Phospho-D-glycerate. Reaction R01518 (A0T30_00065), as in step 3 of reaction sequence 1.
9. 2-Phospho-D-glycerate <=> Phosphoenolpyruvate. Reaction R00658 (eno), as in step 2 of reaction sequence 1.
10. Phosphoenolpyruvate => Pyruvate. ATP + Pyruvate <=> ADP + Phosphoenolpyruvate (R00200, EC 2.7.1.40). Catalysed by pyruvate kinase: A0T30_16550.

Further reactions:
* alpha-D-Glucose 6-phosphate <=> beta-D-Glucose 6-phosphate (R02739, EC 5.1.3.15, 5.3.1.9). Catalysed by glucose-6-phosphate 1-epimerase: A0T30_01225; glucose-6-phosphate isomerase: A0T30_18030.
* alpha-D-Glucose 6-phosphate <=> beta-D-Fructose 6-phosphate (R02740, EC 5.3.1.9). Catalysed by glucose-6-phosphate isomerase: A0T30_18030.
* Pyruvate <=> Phosphoenolpyruvate. ATP + Pyruvate + H2O <=> AMP + Phosphoenolpyruvate + Orthophosphate (R00199, EC 2.7.9.2). Catalysed by pyruvate, water dikinase: A0T30_12280.
* Acetate => Acetyl-CoA. ATP + Acetate + CoA <=> AMP + Diphosphate + Acetyl-CoA (R00235, EC 6.2.1.1). Catalysed by acetyl-CoA synthetase: A0T30_14740, A0T30_18035.
* Acetaldehyde <=> Acetate. Acetaldehyde + NADP+ + H2O <=> Acetate + NADPH + H+ (R00711, EC 1.2.1.-). Catalysed by aldehyde dehydrogenase: A0T30_04955.
* Ethanol <=> Acetaldehyde. Ethanol + NADP+ <=> Acetaldehyde + NADPH + H+ (R00746, EC 1.1.1.2). Catalysed by alcohol/geraniol dehydrogenase (NADP+): A0T30_05300; alcohol dehydrogenase (NADP+): A0T30_17665.
* Ethanol <=> Acetaldehyde. Ethanol + NAD+ <=> Acetaldehyde + NADH + H+ (R00754, EC 1.1.1.1). Catalysed by S-(hydroxymethyl)glutathione dehydrogenase / alcohol dehydrogenase: A0T30_17100; alcohol dehydrogenase, propanol-preferring: A0T30_01280.
* D-Glucose 1-phosphate <=> alpha-D-Glucose 6-phosphate (R00959, EC 5.4.2.2). Catalysed by phosphomannomutase / phosphoglucomutase: A0T30_01015.

Compounds on the reference map, across all species:
Pyruvate; Acetyl-CoA; D-Glucose; Acetate; Oxaloacetate; Thiamin diphosphate; Phosphoenolpyruvate; Acetaldehyde; D-Fructose 6-phosphate; D-Glucose 1-phosphate; Glycerone phosphate; D-Glyceraldehyde 3-phosphate; (S)-Lactate; 3-Phospho-D-glycerate; beta-D-Glucose; 3-Phospho-D-glyceroyl phosphate; alpha-D-Glucose; D-Fructose 1,6-bisphosphate; Ethanol; 2-Phospho-D-glycerate; alpha-D-Glucose 6-phosphate; 2,3-Bisphospho-D-glycerate; beta-D-Glucose 6-phosphate; Salicin; 2-(alpha-Hydroxyethyl)thiamine diphosphate; Arbutin; Arbutin 6-phosphate; Salicin 6-phosphate; Enzyme N6-(lipoyl)lysine; Enzyme N6-(dihydrolipoyl)lysine; [Dihydrolipoyllysine-residue acetyltransferase] S-acetyldihydrolipoyllysine

This pathway is Glycolysis / Gluconeogenesis - Aquipseudomonas alcaligenes.
KEGG pathway palc00010
Class: Metabolism > Carbohydrate metabolism

Glycolysis is the process of converting glucose into pyruvate and generating small amounts of ATP (energy) and NADH (reducing power). It is a central pathway that produces important precursor metabolites: six-carbon compounds of glucose-6P and fructose-6P and three-carbon compounds of glycerone-P, glyceraldehyde-3P, glycerate-3P, phosphoenolpyruvate, and pyruvate. Acetyl-CoA, another important precursor metabolite, is produced by oxidative decarboxylation of pyruvate. When the enzyme genes of this pathway are examined in completely sequenced genomes, the reaction steps of three-carbon compounds from glycerone-P to pyruvate form a conserved core module, which is found in almost all organisms and which sometimes contains operon structures in bacterial genomes. Gluconeogenesis is a synthesis pathway of glucose from noncarbohydrate precursors. It is essentially a reversal of glycolysis with minor variations of alternative paths.

Modules complete in this genome:
* Glycolysis, core module involving three-carbon compounds (M00002)
* Gluconeogenesis, oxaloacetate => fructose-6P (M00003)
* Pyruvate oxidation, pyruvate => acetyl-CoA (M00307)

Related pathways:
* Citrate cycle (TCA cycle); Pentose phosphate pathway; Starch and sucrose metabolism; Pyruvate metabolism; Propanoate metabolism; Carbon fixation by Calvin cycle
